Organism: Rattus norvegicus (translated from human by orthology)
Evidence: text mining, prediction, high-throughput screens or automatic expansion of pathway diagrams; not curated as such by hand

Text-mined or predicted regulation:
1. E2f3 induces transcription of [this gene product] [GEREDB, TFactS, DoRothEA confidence D; PMID 15195143]
2. Transcription factors without a cited paper, each regulates transcription of [this gene product]: Egr1, Ets1, Fos, Foxp1, Gata3, Hnf4a [PAZAR, DoRothEA confidence D]

Target: A6JLZ2
Identifier: A6JLZ2